Organism: Haladaptatus litoreus. Proteins placed by automatic annotation (unreviewed entries).

Member: pyridoxal 5'-phosphate synthase (glutamine hydrolyzing) (EC 4.3.3.6). Genes: pdxS (SAMN05421858_2377, A0A1N7B752)
  aldehydo-D-ribose 5-phosphate + D-glyceraldehyde 3-phosphate + L-glutamine = pyridoxal 5'-phosphate + L-glutamate + phosphate + 3 H2O + H(+) [RHEA:31507]
Member: pyridoxal 5'-phosphate synthase (glutamine hydrolyzing) (EC 4.3.3.6); glutaminase (EC 3.5.1.2). Genes: pdxT (SAMN05421858_0132, A0A1N6UX50)
  aldehydo-D-ribose 5-phosphate + D-glyceraldehyde 3-phosphate + L-glutamine = pyridoxal 5'-phosphate + L-glutamate + phosphate + 3 H2O + H(+) [RHEA:31507]
  L-glutamine + H2O = L-glutamate + NH4(+) [RHEA:15889]

Pathway: pyridoxal 5'-phosphate biosynthesis (cofactor biosynthesis) in Haladaptatus litoreus.
